Glutathione metabolism - Fulvitalea axinellae
KEGG pathway fax00480
Organism: Fulvitalea axinellae (Prokaryotes > Bacteria > Bacteroidota > Fulvitalea)
The steps and any description are KEGG's general ones. This genome's genes are matched to them by orthology.
Class: Metabolism > Metabolism of other amino acids

## Reactions
L-Glutamate => gamma-L-Glutamyl-L-cysteine. ATP + L-Glutamate + L-Cysteine <=> ADP + Orthophosphate + gamma-L-Glutamyl-L-cysteine (R00894, EC 6.3.2.2). Catalysed by glutamate---cysteine ligase / glutathione synthase: gshAB (FUAX_47640).
gamma-L-Glutamyl-L-cysteine => Glutathione. ATP + gamma-L-Glutamyl-L-cysteine + Glycine <=> ADP + Orthophosphate + Glutathione (R00497, EC 6.3.2.3). Catalysed by glutamate---cysteine ligase / glutathione synthase: gshAB.
Glutathione => Glutathione disulfide. Hydrogen peroxide + 2 Glutathione <=> Glutathione disulfide + 2 H2O (R00274, EC 1.11.1.9). Catalysed by glutathione peroxidase: FUAX_10300, FUAX_23190.
Glutathione => Cys-Gly + L-Glutamate. Glutathione + H2O <=> Cys-Gly + L-Glutamate (R00494, EC 3.4.19.13). Catalysed by gamma-glutamyltranspeptidase / glutathione hydrolase: ggt (FUAX_39530).
Cys-Gly => Glycine + L-Cysteine. Cys-Gly + H2O <=> L-Cysteine + Glycine (R00899, EC 3.4.11.2, 3.4.13.-). Catalysed by aminopeptidase N: FUAX_16570, FUAX_33960; dipeptidase D: pepD (FUAX_14880).
Glutathione + L-Amino acid => (5-L-Glutamyl)-L-amino acid + Cys-Gly. Glutathione + L-Amino acid <=> Cys-Gly + (5-L-Glutamyl)-L-amino acid (R01262, EC 2.3.2.2). Catalysed by gamma-glutamyltranspeptidase / glutathione hydrolase: ggt.
RX + Glutathione => R-S-Glutathione. RX + Glutathione <=> Halide + R-S-Glutathione (R03522, EC 2.5.1.18). Catalysed by glutathione S-transferase: FUAX_15340.
R-S-Glutathione => R-S-Cysteinylglycine + L-Glutamate. R-S-Glutathione + H2O <=> R-S-Cysteinylglycine + L-Glutamate (R03916, EC 2.3.2.2). Catalysed by gamma-glutamyltranspeptidase / glutathione hydrolase: ggt.
R-S-Cysteinylglycine => S-Substituted L-cysteine + Glycine. R-S-Cysteinylglycine + H2O <=> S-Substituted L-cysteine + Glycine (R04951, EC 3.4.11.2, 3.4.13.-). Catalysed by aminopeptidase N: FUAX_16570, FUAX_33960; dipeptidase D: pepD.
NADP+ => NADPH. Isocitrate + NADP+ <=> 2-Oxoglutarate + CO2 + NADPH + H+ (R00267, EC 1.1.1.42). Catalysed by isocitrate dehydrogenase: leuB_1 (FUAX_03770), FUAX_19840.
Putrescine => Spermidine. S-Adenosylmethioninamine + Putrescine <=> 5'-Methylthioadenosine + Spermidine (R01920, EC 2.5.1.16). Catalysed by spermidine synthase: speE2 (FUAX_08610), FUAX_09110, FUAX_13300.
Cadaverine => Aminopropylcadaverine. S-Adenosylmethioninamine + Cadaverine <=> 5'-Methylthioadenosine + Aminopropylcadaverine (R08359, EC 2.5.1.16). Catalysed by spermidine synthase: speE2, FUAX_09110, FUAX_13300.
